Organism: Homo sapiens

Components:
CD36 (Platelet glycoprotein 4, UniProt P16671)
KLHDC4 (Kelch domain-containing protein 4, UniProt Q8TBB5)
CROT (Peroxisomal carnitine O-octanoyltransferase, UniProt Q9UKG9)

hu.MAP: huMAP3_13066.1
Evidence: machine learning method evidence used in automatic assertion (ECO:0008004)

Complex: Predicted complex CD36-CROT-KLHDC4
Complex Portal accession: CPX-10705